Organism: Ursus americanus. Proteins placed by automatic annotation (unreviewed entries).

Member: prostaglandin-E synthase (EC 5.3.99.3). Genes: ENSUAMG00000021731.1 (A0A452S7E6)
  prostaglandin H2 = prostaglandin E2 [RHEA:12893]
Member: prostaglandin-E synthase (EC 5.3.99.3). Genes: PTGES2 (A0A452R1Z5)
  prostaglandin H2 = prostaglandin E2 [RHEA:12893]
  prostaglandin H2 = (12S)-hydroxy-(5Z,8E,10E)-heptadecatrienoate + malonaldehyde [RHEA:48644]
Member: prostaglandin-endoperoxide synthase (EC 1.14.99.1). Genes: PTGS2 (A0A452RJY5)
  (5Z,8Z,11Z,14Z)-eicosatetraenoate + AH2 + 2 O2 = prostaglandin H2 + A + H2O [RHEA:23728]
  (9Z,12Z)-octadecadienoate + AH2 + O2 = (9R)-hydroxy-(10E,12Z)-octadecadienoate + A + H2O [RHEA:75447]
  (9Z,12Z)-octadecadienoate + AH2 + O2 = (9S)-hydroxy-(10E,12Z)-octadecadienoate + A + H2O [RHEA:75459]
  (9Z,12Z)-octadecadienoate + AH2 + O2 = (13S)-hydroxy-(9Z,11E)-octadecadienoate + A + H2O [RHEA:75451]
  (9Z,12Z)-octadecadienoate + AH2 + O2 = (13R)-hydroxy-(9Z,11E)-octadecadienoate + A + H2O [RHEA:75455]
  (5Z,8Z,11Z,14Z)-eicosatetraenoate + 2 O2 = prostaglandin G2 [RHEA:42596]
  prostaglandin G2 + AH2 = prostaglandin H2 + A + H2O [RHEA:42600]
  prostaglandin G3 + AH2 = prostaglandin H3 + A + H2O [RHEA:50448]
  2-(5Z,8Z,11Z,14Z)-eicosatetraenoyl-sn-glycero-3-phosphocholine + AH2 + O2 = 2-[(15S)-hydroxy-(5Z,8Z,11Z,13E)-eicosatetraenoyl]-sn-glycero-3-phosphocholine + A + H2O [RHEA:53684]
  2-glyceryl-prostaglandin G2 + AH2 = 2-glyceryl-prostaglandin H2 + A + H2O [RHEA:45292]
  (9Z,12Z)-octadecadienoate + AH2 + O2 = 9-hydroxy-(10E,12Z)-octadecadienoate + A + H2O [RHEA:50864]
  (5Z,8Z,11Z,14Z,17Z)-eicosapentaenoate + AH2 + O2 = (15R)-hydroxy-(5Z,8Z,11Z,13E,17Z)-eicosapentaenoate + A + H2O [RHEA:48840]
  prostaglandin G1 + AH2 = prostaglandin H1 + A + H2O [RHEA:50432]
  (5S)-hydroxy-(6E,8Z,11Z,14Z)-eicosatetraenoate + AH2 + O2 = (5S,15S)-dihydroxy-(6E,8Z,11Z,13E)-eicosatetraenoate + A + H2O [RHEA:48808]
  (5Z,8Z,11Z,14Z)-eicosatetraenoate + O2 = 11R-hydroperoxy-(5Z,8Z,12E,14Z)-eicosatetraenoate [RHEA:42280]
  (5Z,8Z,11Z,14Z,17Z)-eicosapentaenoate + AH2 + O2 = (11R)-hydroxy-(5Z,8Z,12E,14Z,17Z)-eicosapentaenoate + A + H2O [RHEA:50848]
  2-(5Z,8Z,11Z,14Z)-eicosatetraenoyl-sn-glycero-3-phosphoethanolamine + 2 O2 = 2-(prostaglandin G2)-sn-glycero-3-phosphoethanolamine [RHEA:54204]
  2-(prostaglandin G2)-sn-glycero-3-phosphoethanolamine + AH2 = 2-(prostaglandin H2)-sn-glycero-3-phosphoethanolamine + A + H2O [RHEA:54208]
  2-(prostaglandin G2)-sn-glycero-3-phosphocholine + AH2 = 2-(prostaglandin H2)-sn-glycero-3-phosphocholine + A + H2O [RHEA:54216]
  (5Z,8Z,11Z,14Z)-eicosatetraenoate + O2 = (15R)-hydroperoxy-(5Z,8Z,11Z,13E)-eicosatetraenoate [RHEA:42284]
  (5Z,8Z,11Z,14Z,17Z)-eicosapentaenoate + 2 O2 = prostaglandin G3 [RHEA:50444]
  (5Z,8Z,11Z,14Z,17Z)-eicosapentaenoate + AH2 + O2 = (18R)-hydroxy-(5Z,8Z,11Z,14Z,16E)-eicosapentaenoate + A + H2O [RHEA:48836]
  (7Z,10Z,13Z,16Z,19Z)-docosapentaenoate + AH2 + O2 = 13R-hydroxy-(7Z,10Z,14E,16Z,19Z)-docosapentaenoate + A + H2O [RHEA:48852]
  (4Z,7Z,10Z,13Z,16Z,19Z)-docosahexaenoate + AH2 + O2 = 17R-hydroxy-(4Z,7Z,10Z,13Z,15E,19Z)-docosahexaenoate + A + H2O [RHEA:48816]
  (4Z,7Z,10Z,13Z,16Z,19Z)-docosahexaenoate + AH2 + O2 = 13-hydroxy-(4Z,7Z,10Z,14E,16Z,19Z)-docosahexaenoate + A + H2O [RHEA:48820]
  2-(5Z,8Z,11Z,14Z)-eicosatetraenoyl-sn-glycero-3-phosphocholine + AH2 + O2 = 2-[(15R)-hydroxy-(5Z,8Z,11Z,13E)-eicosatetraenoyl]-sn-glycero-3-phosphocholine + A + H2O [RHEA:53680]
  (5S)-hydroxy-(6E,8Z,11Z,14Z)-eicosatetraenoate + AH2 + O2 = (5S,11R)-dihydroxy-(6E,8Z,12E,14Z)-eicosatetraenoate + A + H2O [RHEA:48804]
  (5Z,8Z,11Z,14Z,17Z)-eicosapentaenoate + AH2 + O2 = (15S)-hydroxy-(5Z,8Z,11Z,13E,17Z)-eicosapentaenoate + A + H2O [RHEA:50196]
  (5Z,8Z,11Z,14Z,17Z)-eicosapentaenoate + AH2 + O2 = (18S)-hydroxy-(5Z,8Z,11Z,14Z,16E)-eicosapentaenoate + A + H2O [RHEA:50200]
  (5S)-hydroxy-(6E,8Z,11Z,14Z)-eicosatetraenoate + AH2 + O2 = (5S,15R)-dihydroxy-(6E,8Z,11Z,13E)-eicosatetraenoate + A + H2O [RHEA:48812]
  (5Z,8Z,11Z,14Z)-eicosatetraenoate + AH2 + O2 = (11R)-hydroxy-(5Z,8Z,12E,14Z)-eicosatetraenoate + A + H2O [RHEA:50852]
  2-(5Z,8Z,11Z,14Z)-eicosatetraenoyl-sn-glycero-3-phosphocholine + 2 O2 = 2-(prostaglandin G2)-sn-glycero-3-phosphocholine [RHEA:54212]
  (9Z,12Z)-octadecadienoate + AH2 + O2 = 13-hydroxy-(9Z,11E)-octadecadienoate + A + H2O [RHEA:50860]
  2-(5Z,8Z,11Z,14Z)-eicosatetraenoyl-sn-glycero-3-phosphocholine + AH2 + O2 = 2-[(11R)-hydroxy-(5Z,8Z,12E,14Z)-eicosatetraenoyl]-sn-glycero-3-phosphocholine + A + H2O [RHEA:53676]
  (8Z,11Z,14Z)-eicosatrienoate + 2 O2 = prostaglandin G1 [RHEA:50424]
  2-(5Z,8Z,11Z,14Z-eicosatetraenoyl)-glycerol + 2 O2 = 2-glyceryl-prostaglandin G2 [RHEA:45288]
  (5Z,8Z,11Z,14Z)-eicosatetraenoate + AH2 + O2 = (15R)-hydroxy-(5Z,8Z,11Z,13E)-eicosatetraenoate + A + H2O [RHEA:50856]
  (15S)-hydroperoxy-(5Z,8Z,11Z,13E)-eicosatetraenoate + AH2 = (15S)-hydroxy-(5Z,8Z,11Z,13E)-eicosatetraenoate + A + H2O [RHEA:48856]
Member: prostaglandin-endoperoxide synthase (EC 1.14.99.1). Genes: PTGS1 (A0A452RV17)
  (5Z,8Z,11Z,14Z)-eicosatetraenoate + AH2 + 2 O2 = prostaglandin H2 + A + H2O [RHEA:23728]
  (9Z,12Z)-octadecadienoate + AH2 + O2 = (13S)-hydroxy-(9Z,11E)-octadecadienoate + A + H2O [RHEA:75451]
  (9Z,12Z)-octadecadienoate + AH2 + O2 = (13R)-hydroxy-(9Z,11E)-octadecadienoate + A + H2O [RHEA:75455]
  (9Z,12Z)-octadecadienoate + AH2 + O2 = (9S)-hydroxy-(10E,12Z)-octadecadienoate + A + H2O [RHEA:75459]
  (9Z,12Z)-octadecadienoate + AH2 + O2 = (9R)-hydroxy-(10E,12Z)-octadecadienoate + A + H2O [RHEA:75447]
  prostaglandin G2 + AH2 = prostaglandin H2 + A + H2O [RHEA:42600]
  (5Z,8Z,11Z,14Z)-eicosatetraenoate + 2 O2 = prostaglandin G2 [RHEA:42596]
Member: prostaglandin-endoperoxide synthase (EC 1.14.99.1). Genes: PTGS1 (A0A452RV47)
  (9Z,12Z)-octadecadienoate + AH2 + O2 = (13S)-hydroxy-(9Z,11E)-octadecadienoate + A + H2O [RHEA:75451]
  (9Z,12Z)-octadecadienoate + AH2 + O2 = (13R)-hydroxy-(9Z,11E)-octadecadienoate + A + H2O [RHEA:75455]
  (5Z,8Z,11Z,14Z)-eicosatetraenoate + AH2 + 2 O2 = prostaglandin H2 + A + H2O [RHEA:23728]
  (9Z,12Z)-octadecadienoate + AH2 + O2 = (9R)-hydroxy-(10E,12Z)-octadecadienoate + A + H2O [RHEA:75447]
  (9Z,12Z)-octadecadienoate + AH2 + O2 = (9S)-hydroxy-(10E,12Z)-octadecadienoate + A + H2O [RHEA:75459]
  prostaglandin G2 + AH2 = prostaglandin H2 + A + H2O [RHEA:42600]
  (5Z,8Z,11Z,14Z)-eicosatetraenoate + 2 O2 = prostaglandin G2 [RHEA:42596]
Member: prostaglandin-endoperoxide synthase (EC 1.14.99.1). Genes: PTGS2 (A0A452RJU6)
  (9Z,12Z)-octadecadienoate + AH2 + O2 = (13S)-hydroxy-(9Z,11E)-octadecadienoate + A + H2O [RHEA:75451]
  (9Z,12Z)-octadecadienoate + AH2 + O2 = (13R)-hydroxy-(9Z,11E)-octadecadienoate + A + H2O [RHEA:75455]
  (5Z,8Z,11Z,14Z)-eicosatetraenoate + AH2 + 2 O2 = prostaglandin H2 + A + H2O [RHEA:23728]
  (9Z,12Z)-octadecadienoate + AH2 + O2 = (9S)-hydroxy-(10E,12Z)-octadecadienoate + A + H2O [RHEA:75459]
  (9Z,12Z)-octadecadienoate + AH2 + O2 = (9R)-hydroxy-(10E,12Z)-octadecadienoate + A + H2O [RHEA:75447]
  prostaglandin G2 + AH2 = prostaglandin H2 + A + H2O [RHEA:42600]
  (5Z,8Z,11Z,14Z)-eicosatetraenoate + 2 O2 = prostaglandin G2 [RHEA:42596]
  (5Z,8Z,11Z,14Z,17Z)-eicosapentaenoate + AH2 + O2 = (18R)-hydroxy-(5Z,8Z,11Z,14Z,16E)-eicosapentaenoate + A + H2O [RHEA:48836]
  (7Z,10Z,13Z,16Z,19Z)-docosapentaenoate + AH2 + O2 = 13R-hydroxy-(7Z,10Z,14E,16Z,19Z)-docosapentaenoate + A + H2O [RHEA:48852]
  (8Z,11Z,14Z)-eicosatrienoate + 2 O2 = prostaglandin G1 [RHEA:50424]
  (5Z,8Z,11Z,14Z,17Z)-eicosapentaenoate + AH2 + O2 = (11R)-hydroxy-(5Z,8Z,12E,14Z,17Z)-eicosapentaenoate + A + H2O [RHEA:50848]
  2-(5Z,8Z,11Z,14Z)-eicosatetraenoyl-sn-glycero-3-phosphoethanolamine + 2 O2 = 2-(prostaglandin G2)-sn-glycero-3-phosphoethanolamine [RHEA:54204]
  2-(5Z,8Z,11Z,14Z-eicosatetraenoyl)-glycerol + 2 O2 = 2-glyceryl-prostaglandin G2 [RHEA:45288]
  (15S)-hydroperoxy-(5Z,8Z,11Z,13E)-eicosatetraenoate + AH2 = (15S)-hydroxy-(5Z,8Z,11Z,13E)-eicosatetraenoate + A + H2O [RHEA:48856]
  2-(5Z,8Z,11Z,14Z)-eicosatetraenoyl-sn-glycero-3-phosphocholine + AH2 + O2 = 2-[(11R)-hydroxy-(5Z,8Z,12E,14Z)-eicosatetraenoyl]-sn-glycero-3-phosphocholine + A + H2O [RHEA:53676]
  (5Z,8Z,11Z,14Z)-eicosatetraenoate + O2 = (15R)-hydroperoxy-(5Z,8Z,11Z,13E)-eicosatetraenoate [RHEA:42284]
  (5Z,8Z,11Z,14Z,17Z)-eicosapentaenoate + 2 O2 = prostaglandin G3 [RHEA:50444]
  (4Z,7Z,10Z,13Z,16Z,19Z)-docosahexaenoate + AH2 + O2 = 13-hydroxy-(4Z,7Z,10Z,14E,16Z,19Z)-docosahexaenoate + A + H2O [RHEA:48820]
  2-(5Z,8Z,11Z,14Z)-eicosatetraenoyl-sn-glycero-3-phosphocholine + 2 O2 = 2-(prostaglandin G2)-sn-glycero-3-phosphocholine [RHEA:54212]
  2-(prostaglandin G2)-sn-glycero-3-phosphoethanolamine + AH2 = 2-(prostaglandin H2)-sn-glycero-3-phosphoethanolamine + A + H2O [RHEA:54208]
  2-(prostaglandin G2)-sn-glycero-3-phosphocholine + AH2 = 2-(prostaglandin H2)-sn-glycero-3-phosphocholine + A + H2O [RHEA:54216]
  (9Z,12Z)-octadecadienoate + AH2 + O2 = 9-hydroxy-(10E,12Z)-octadecadienoate + A + H2O [RHEA:50864]
  (5Z,8Z,11Z,14Z)-eicosatetraenoate + O2 = 11R-hydroperoxy-(5Z,8Z,12E,14Z)-eicosatetraenoate [RHEA:42280]
  (5Z,8Z,11Z,14Z,17Z)-eicosapentaenoate + AH2 + O2 = (18S)-hydroxy-(5Z,8Z,11Z,14Z,16E)-eicosapentaenoate + A + H2O [RHEA:50200]
  (4Z,7Z,10Z,13Z,16Z,19Z)-docosahexaenoate + AH2 + O2 = 17R-hydroxy-(4Z,7Z,10Z,13Z,15E,19Z)-docosahexaenoate + A + H2O [RHEA:48816]
  prostaglandin G3 + AH2 = prostaglandin H3 + A + H2O [RHEA:50448]
  2-(5Z,8Z,11Z,14Z)-eicosatetraenoyl-sn-glycero-3-phosphocholine + AH2 + O2 = 2-[(15S)-hydroxy-(5Z,8Z,11Z,13E)-eicosatetraenoyl]-sn-glycero-3-phosphocholine + A + H2O [RHEA:53684]
  (5Z,8Z,11Z,14Z)-eicosatetraenoate + AH2 + O2 = (15R)-hydroxy-(5Z,8Z,11Z,13E)-eicosatetraenoate + A + H2O [RHEA:50856]
  (9Z,12Z)-octadecadienoate + AH2 + O2 = 13-hydroxy-(9Z,11E)-octadecadienoate + A + H2O [RHEA:50860]
  (5S)-hydroxy-(6E,8Z,11Z,14Z)-eicosatetraenoate + AH2 + O2 = (5S,15S)-dihydroxy-(6E,8Z,11Z,13E)-eicosatetraenoate + A + H2O [RHEA:48808]
  (5S)-hydroxy-(6E,8Z,11Z,14Z)-eicosatetraenoate + AH2 + O2 = (5S,15R)-dihydroxy-(6E,8Z,11Z,13E)-eicosatetraenoate + A + H2O [RHEA:48812]
  (5Z,8Z,11Z,14Z)-eicosatetraenoate + AH2 + O2 = (11R)-hydroxy-(5Z,8Z,12E,14Z)-eicosatetraenoate + A + H2O [RHEA:50852]
  2-glyceryl-prostaglandin G2 + AH2 = 2-glyceryl-prostaglandin H2 + A + H2O [RHEA:45292]
  (5Z,8Z,11Z,14Z,17Z)-eicosapentaenoate + AH2 + O2 = (15R)-hydroxy-(5Z,8Z,11Z,13E,17Z)-eicosapentaenoate + A + H2O [RHEA:48840]
  prostaglandin G1 + AH2 = prostaglandin H1 + A + H2O [RHEA:50432]
  (5S)-hydroxy-(6E,8Z,11Z,14Z)-eicosatetraenoate + AH2 + O2 = (5S,11R)-dihydroxy-(6E,8Z,12E,14Z)-eicosatetraenoate + A + H2O [RHEA:48804]
  (5Z,8Z,11Z,14Z,17Z)-eicosapentaenoate + AH2 + O2 = (15S)-hydroxy-(5Z,8Z,11Z,13E,17Z)-eicosapentaenoate + A + H2O [RHEA:50196]
  2-(5Z,8Z,11Z,14Z)-eicosatetraenoyl-sn-glycero-3-phosphocholine + AH2 + O2 = 2-[(15R)-hydroxy-(5Z,8Z,11Z,13E)-eicosatetraenoyl]-sn-glycero-3-phosphocholine + A + H2O [RHEA:53680]
Member: prostaglandin-endoperoxide synthase (EC 1.14.99.1). Genes: PTGS1 (A0A452RUZ3)
  (9Z,12Z)-octadecadienoate + AH2 + O2 = (9S)-hydroxy-(10E,12Z)-octadecadienoate + A + H2O [RHEA:75459]
  (5Z,8Z,11Z,14Z)-eicosatetraenoate + AH2 + 2 O2 = prostaglandin H2 + A + H2O [RHEA:23728]
  (9Z,12Z)-octadecadienoate + AH2 + O2 = (13S)-hydroxy-(9Z,11E)-octadecadienoate + A + H2O [RHEA:75451]
  (9Z,12Z)-octadecadienoate + AH2 + O2 = (13R)-hydroxy-(9Z,11E)-octadecadienoate + A + H2O [RHEA:75455]
  (9Z,12Z)-octadecadienoate + AH2 + O2 = (9R)-hydroxy-(10E,12Z)-octadecadienoate + A + H2O [RHEA:75447]
  prostaglandin G2 + AH2 = prostaglandin H2 + A + H2O [RHEA:42600]
  (5Z,8Z,11Z,14Z)-eicosatetraenoate + 2 O2 = prostaglandin G2 [RHEA:42596]
Other members. Genes: PTGS1 (A0A452RV63)

Pathway: prostaglandin biosynthesis (lipid metabolism) in Ursus americanus.
